A KEGG organism pathway
Organism: Thermoproteus tenax (Prokaryotes > Archaea > Thermoproteota > Thermoproteus)
The steps and any description are KEGG's general ones. This genome's genes are matched to them by orthology.

Genes
* TTX_1739: RNA-binding protein, S1 and Zn-ribbon domains [K07573]
* rrp4 (TTX_0819): exosome complex RNA-binding protein [K03679]
* TTX_0821: exosome complex exonuclease 2, aRrp42 (RNase PH domain) [K12589]
* rph (TTX_0820): exosome complex exonuclease 1 (RNase PH) [K11600]
* eno (TTX_1889): Enolase [K01689; EC 4.2.1.11]
* thsA (TTX_1711): thermosome alpha subunit, chaperonin GroEL [K04077; EC 5.6.1.7]
* groL (TTX_1926): thsB thermosome, subunit beta, chaperonin GroEL [K04077; EC 5.6.1.7]

This pathway is RNA degradation - Thermoproteus tenax.
KEGG pathway ttn03018
Class: Genetic Information Processing > Folding, sorting and degradation

The correct processing, quality control and turnover of cellular RNA molecules are critical to many aspects in the expression of genetic information. In eukaryotes, two major pathways of mRNA decay exist and both pathways are initiated by poly(A) shortening of the mRNA. In the 5' to 3' pathway, this is followed by decapping which then permits the 5' to 3' exonucleolytic degradation of transcripts. In the 3' to 5' pathway, the exosome, a large multisubunit complex, plays a key role. The exosome exists in archaeal cells, too. In bacteria, endoribonuclease E, a key enzyme involved in RNA decay and processing, organizes a protein complex called degradosome. RNase E or R interacts with the phosphate-dependent exoribonuclease polynucleotide phosphorylase, DEAD-box helicases, and additional factors in the RNA-degrading complex.
